Pathway: Valine, leucine and isoleucine biosynthesis - Caballeronia cordobensis
KEGG pathway bue00290
Organism: Caballeronia cordobensis (Prokaryotes > Bacteria > Betaproteobacteria > Caballeronia)
Derived from the reference map by orthology, which does not show that the pathway is active here.
Class: Metabolism > Amino acid metabolism

## Valine/isoleucine biosynthesis, pyruvate => valine / 2-oxobutanoate => isoleucine (module M00019, complete in this genome)
1) Pyruvate => (S)-2-Acetolactate. (S)-2-Acetolactate + CO2 <=> 2 Pyruvate (R00226, EC 2.2.1.6). Catalysed by acetolactate synthase I/II/III large subunit: BRPE67_CCDS00800, BRPE67_BCDS04470, BRPE67_CCDS04320, BRPE67_ACDS18350, BRPE67_ACDS26850, BRPE67_CCDS04560; acetolactate synthase I/III small subunit: ilvH (BRPE67_ACDS18340).
2) (S)-2-Acetolactate <=> 3-Hydroxy-3-methyl-2-oxobutanoic acid (R05071, EC 1.1.1.86). Catalysed by ketol-acid reductoisomerase: ilvC (BRPE67_ACDS18330).
3) 3-Hydroxy-3-methyl-2-oxobutanoic acid <=> (R)-2,3-Dihydroxy-3-methylbutanoate. (R)-2,3-Dihydroxy-3-methylbutanoate + NADP+ <=> 3-Hydroxy-3-methyl-2-oxobutanoic acid + NADPH + H+ (R04440, EC 1.1.1.86). Catalysed by ketol-acid reductoisomerase: ilvC.
  Alternative to steps 2-3: (S)-2-Acetolactate => (R)-2,3-Dihydroxy-3-methylbutanoate. (R)-2,3-Dihydroxy-3-methylbutanoate + NADP+ <=> (S)-2-Acetolactate + NADPH + H+ (R04439, EC 1.1.1.86). Catalysed by ketol-acid reductoisomerase: ilvC.
4) (R)-2,3-Dihydroxy-3-methylbutanoate => 3-Methyl-2-oxobutanoic acid. (R)-2,3-Dihydroxy-3-methylbutanoate <=> 3-Methyl-2-oxobutanoic acid + H2O (R04441, EC 4.2.1.9). Catalysed by dihydroxy-acid dehydratase: ilvD (BRPE67_ACDS05830), ilvD (BRPE67_CCDS01350).
5) 3-Methyl-2-oxobutanoic acid => L-Valine. L-Valine + 2-Oxoglutarate <=> 3-Methyl-2-oxobutanoic acid + L-Glutamate (R01214, EC 2.6.1.42). Catalysed by branched-chain amino acid aminotransferase: BRPE67_ACDS13200, BRPE67_ACDS04580.
6) New starting compound: 2-Oxobutanoate => (S)-2-Aceto-2-hydroxybutanoate. Pyruvate + 2-Oxobutanoate <=> (S)-2-Aceto-2-hydroxybutanoate + CO2 (R08648, EC 2.2.1.6). Catalysed by acetolactate synthase I/II/III large subunit: BRPE67_CCDS00800, BRPE67_BCDS04470, BRPE67_CCDS04320, BRPE67_ACDS18350, BRPE67_ACDS26850, BRPE67_CCDS04560; acetolactate synthase I/III small subunit: ilvH.
7) (S)-2-Aceto-2-hydroxybutanoate <=> (R)-3-Hydroxy-3-methyl-2-oxopentanoate (R05069, EC 1.1.1.86). Catalysed by ketol-acid reductoisomerase: ilvC.
8) (R)-3-Hydroxy-3-methyl-2-oxopentanoate <=> (R)-2,3-Dihydroxy-3-methylpentanoate. (R)-2,3-Dihydroxy-3-methylpentanoate + NADP+ <=> (R)-3-Hydroxy-3-methyl-2-oxopentanoate + NADPH + H+ (R05068, EC 1.1.1.86). Catalysed by ketol-acid reductoisomerase: ilvC.
9) (R)-2,3-Dihydroxy-3-methylpentanoate => (S)-3-Methyl-2-oxopentanoic acid. (R)-2,3-Dihydroxy-3-methylpentanoate <=> (S)-3-Methyl-2-oxopentanoic acid + H2O (R05070, EC 4.2.1.9). Catalysed by dihydroxy-acid dehydratase: ilvD.
10) (S)-3-Methyl-2-oxopentanoic acid => L-Isoleucine. L-Isoleucine + 2-Oxoglutarate <=> (S)-3-Methyl-2-oxopentanoic acid + L-Glutamate (R02199, EC 2.6.1.42). Catalysed by branched-chain amino acid aminotransferase: BRPE67_ACDS13200, BRPE67_ACDS04580.

## Leucine biosynthesis, 2-oxoisovalerate => 2-oxoisocaproate (module M00432, complete in this genome)
1) 3-Methyl-2-oxobutanoic acid + Acetyl-CoA => alpha-Isopropylmalate. alpha-Isopropylmalate + CoA <=> Acetyl-CoA + 3-Methyl-2-oxobutanoic acid + H2O (R01213, EC 2.3.3.13). Catalysed by 2-isopropylmalate synthase: BRPE67_ACDS13210, leuA (BRPE67_ACDS02240), leuA (BRPE67_ACDS17580).
2) alpha-Isopropylmalate <=> (2R,3S)-3-Isopropylmalate. alpha-Isopropylmalate <=> 2-Isopropylmaleate + H2O (R03968, EC 4.2.1.33). Catalysed by 3-isopropylmalate/(R)-2-methylmalate dehydratase large subunit: leuC (BRPE67_BCDS15590), leuC (BRPE67_CCDS14260), BRPE67_CCDS04170, BRPE67_CCDS12160, BRPE67_DCDS06080, BRPE67_ECDS02870, BRPE67_DCDS05680; 3-isopropylmalate/(R)-2-methylmalate dehydratase small subunit: leuD (BRPE67_BCDS15580), leuD (BRPE67_CCDS14250), BRPE67_CCDS04160, BRPE67_CCDS12150, BRPE67_DCDS06090, BRPE67_ECDS02880. Then: (2R,3S)-3-Isopropylmalate <=> 2-Isopropylmaleate + H2O (R04001, EC 4.2.1.33). Catalysed by 3-isopropylmalate/(R)-2-methylmalate dehydratase large subunit: leuC, BRPE67_CCDS04170, BRPE67_CCDS12160, BRPE67_DCDS06080, BRPE67_ECDS02870, BRPE67_DCDS05680; 3-isopropylmalate/(R)-2-methylmalate dehydratase small subunit: leuD, BRPE67_CCDS04160, BRPE67_CCDS12150, BRPE67_DCDS06090, BRPE67_ECDS02880.
3) (2R,3S)-3-Isopropylmalate => 4-Methyl-2-oxopentanoate. (2R,3S)-3-Isopropylmalate + NAD+ <=> (2S)-2-Isopropyl-3-oxosuccinate + NADH + H+ (R04426, EC 1.1.1.85). Catalysed by 3-isopropylmalate dehydrogenase: leuB (BRPE67_BCDS15570), leuB (BRPE67_CCDS14240), leuB (BRPE67_CCDS12140). Then: 4-Methyl-2-oxopentanoate + CO2 <=> (2S)-2-Isopropyl-3-oxosuccinate (R01652). Non-enzymatic.

## Isoleucine biosynthesis, pyruvate => 2-oxobutanoate (module M00535, partly present)
1) Pyruvate => (R)-2-Methylmalate. Reaction R07399. No gene is listed for this step.
2) (R)-2-Methylmalate => 2-Methylmaleate. (R)-2-Methylmalate <=> 2-Methylmaleate + H2O (R03896, EC 4.2.1.35). Catalysed by 3-isopropylmalate/(R)-2-methylmalate dehydratase large subunit: leuC, BRPE67_CCDS04170, BRPE67_CCDS12160, BRPE67_DCDS06080, BRPE67_ECDS02870, BRPE67_DCDS05680; 3-isopropylmalate/(R)-2-methylmalate dehydratase small subunit: leuD, BRPE67_CCDS04160, BRPE67_CCDS12150, BRPE67_DCDS06090, BRPE67_ECDS02880.
3) 2-Methylmaleate => D-erythro-3-Methylmalate. 2-Methylmaleate + H2O <=> D-erythro-3-Methylmalate (R03898, EC 4.2.1.35). Catalysed by 3-isopropylmalate/(R)-2-methylmalate dehydratase large subunit: leuC, BRPE67_CCDS04170, BRPE67_CCDS12160, BRPE67_DCDS06080, BRPE67_ECDS02870, BRPE67_DCDS05680; 3-isopropylmalate/(R)-2-methylmalate dehydratase small subunit: leuD, BRPE67_CCDS04160, BRPE67_CCDS12150, BRPE67_DCDS06090, BRPE67_ECDS02880.
4) D-erythro-3-Methylmalate => 2-Oxobutanoate. 2-Oxobutanoate + CO2 + NADH + H+ <=> D-erythro-3-Methylmalate + NAD+ (R00994, EC 1.1.1.85). Catalysed by 3-isopropylmalate dehydrogenase: leuB.

## Further reactions
  L-Threonine => 2-Oxobutanoate. L-Threonine <=> 2-Oxobutanoate + Ammonia (R00996, EC 4.3.1.19). Catalysed by threonine dehydratase: BRPE67_ACDS12380, eutB (BRPE67_BCDS06260), BRPE67_ACDS02820.
  3-Methyl-2-oxobutanoic acid <=> L-Valine. L-Valine + Pyruvate <=> 3-Methyl-2-oxobutanoic acid + L-Alanine (R01215, EC 2.6.1.66). Catalysed by alanine-synthesizing transaminase: BRPE67_ACDS12260.
  3-Methyl-2-oxobutanoic acid => L-Valine. L-Valine + H2O + NAD+ <=> 3-Methyl-2-oxobutanoic acid + Ammonia + NADH + H+ (R01434, EC 1.4.1.9). Catalysed by leucine dehydrogenase: BRPE67_CCDS11790.
  (S)-3-Methyl-2-oxopentanoic acid => L-Isoleucine. L-Isoleucine + NAD+ + H2O <=> (S)-3-Methyl-2-oxopentanoic acid + Ammonia + NADH + H+ (R02196, EC 1.4.1.9). Catalysed by leucine dehydrogenase: BRPE67_CCDS11790.
  L-Leucine <=> 4-Methyl-2-oxopentanoate. L-Leucine + H2O + NAD+ <=> 4-Methyl-2-oxopentanoate + Ammonia + NADH + H+ (R01088, EC 1.4.1.9). Catalysed by leucine dehydrogenase: BRPE67_CCDS11790.
  L-Leucine <=> 4-Methyl-2-oxopentanoate. L-Leucine + 2-Oxoglutarate <=> 4-Methyl-2-oxopentanoate + L-Glutamate (R01090, EC 2.6.1.42). Catalysed by branched-chain amino acid aminotransferase: BRPE67_ACDS13200, BRPE67_ACDS04580.

## Modules complete in this genome
  Valine/isoleucine biosynthesis, pyruvate => valine / 2-oxobutanoate => isoleucine (M00019)
  Isoleucine biosynthesis, threonine => 2-oxobutanoate => isoleucine (M00570)
  Leucine biosynthesis, 2-oxoisovalerate => 2-oxoisocaproate (M00432)
